A KEGG organism pathway
Organism: Pampinifervens diazotrophicum (Prokaryotes > Bacteria > Aquificota > Pampinifervens)
The steps and any description are KEGG's general ones. This genome's genes are matched to them by orthology.
Only part of this genome's gene assignments is listed here.

## Reactions
  L-Tyrosine => L-Tyrosyl-tRNA(Tyr). ATP + L-Tyrosine + tRNA(Tyr) <=> AMP + Diphosphate + L-Tyrosyl-tRNA(Tyr) (R02918, EC 6.1.1.1). Catalysed by tyrosyl-tRNA synthetase: tyrS (IAE16_07030).
  L-Arginine => L-Arginyl-tRNA(Arg). ATP + L-Arginine + tRNA(Arg) <=> AMP + Diphosphate + L-Arginyl-tRNA(Arg) (R03646, EC 6.1.1.19). Catalysed by arginyl-tRNA synthetase: argS (IAE16_07725).
  L-Asparaginyl-tRNA(Asn) => L-Aspartyl-tRNA(Asn). L-Asparaginyl-tRNA(Asn) + L-Glutamate + Orthophosphate + ADP <=> L-Aspartyl-tRNA(Asn) + L-Glutamine + ATP + H2O (R04212, EC 6.3.5.6). Catalysed by aspartyl-tRNA(Asn)/glutamyl-tRNA(Gln) amidotransferase subunit B: gatB (IAE16_03795); aspartyl-tRNA(Asn)/glutamyl-tRNA(Gln) amidotransferase subunit C: gatC (IAE16_05100).
  L-Cysteine => L-Cysteinyl-tRNA(Cys). ATP + L-Cysteine + tRNA(Cys) <=> AMP + Diphosphate + L-Cysteinyl-tRNA(Cys) (R03650, EC 6.1.1.16). Catalysed by cysteinyl-tRNA synthetase: cysS (IAE16_04135).
  L-Glutamate => L-Glutamyl-tRNA(Gln). ATP + L-Glutamate + tRNA(Gln) <=> AMP + Diphosphate + L-Glutamyl-tRNA(Gln) (R03651, EC 6.1.1.24). Catalysed by nondiscriminating glutamyl-tRNA synthetase: gltX (IAE16_08705).
  Glutaminyl-tRNA => L-Glutamyl-tRNA(Gln). Glutaminyl-tRNA + L-Glutamate + Orthophosphate + ADP <=> L-Glutamyl-tRNA(Gln) + L-Glutamine + ATP + H2O (R03905, EC 6.3.5.7). Catalysed by aspartyl-tRNA(Asn)/glutamyl-tRNA(Gln) amidotransferase subunit B: gatB; aspartyl-tRNA(Asn)/glutamyl-tRNA(Gln) amidotransferase subunit C: gatC.
  Glycine => Glycyl-tRNA(Gly). ATP + Glycine + tRNA(Gly) <=> AMP + Diphosphate + Glycyl-tRNA(Gly) (R03654, EC 6.1.1.14). Catalysed by glycyl-tRNA synthetase alpha chain: IAE16_02950; glycyl-tRNA synthetase beta chain: glyS (IAE16_03425).
  L-Histidine => L-Histidyl-tRNA(His). ATP + L-Histidine + tRNA(His) <=> AMP + Diphosphate + L-Histidyl-tRNA(His) (R03655, EC 6.1.1.21). Catalysed by histidyl-tRNA synthetase: hisS (IAE16_08780).
  L-Isoleucine => L-Isoleucyl-tRNA(Ile). ATP + L-Isoleucine + tRNA(Ile) <=> AMP + Diphosphate + L-Isoleucyl-tRNA(Ile) (R03656, EC 6.1.1.5). Catalysed by isoleucyl-tRNA synthetase: ileS (IAE16_02625).
  L-Lysine => L-Lysyl-tRNA. ATP + L-Lysine + tRNA(Lys) <=> AMP + Diphosphate + L-Lysyl-tRNA (R03658, EC 6.1.1.6). Catalysed by lysyl-tRNA synthetase, class II: lysS (IAE16_05260).
  L-Methionyl-tRNA + 10-Formyltetrahydrofolate <=> Tetrahydrofolate + N-Formylmethionyl-tRNA (R03940, EC 2.1.2.9). Catalysed by methionyl-tRNA formyltransferase: fmt (IAE16_04310).
  L-Phenylalanine => L-Phenylalanyl-tRNA(Phe). ATP + L-Phenylalanine + tRNA(Phe) <=> AMP + Diphosphate + L-Phenylalanyl-tRNA(Phe) (R03660, EC 6.1.1.20). Catalysed by phenylalanyl-tRNA synthetase alpha chain: pheS (IAE16_03975); phenylalanyl-tRNA synthetase beta chain: pheT (IAE16_08000).
  L-Serine => L-Seryl-tRNA(Ser). ATP + L-Serine + tRNA(Ser) <=> AMP + Diphosphate + L-Seryl-tRNA(Ser) (R03662, EC 6.1.1.11). Catalysed by seryl-tRNA synthetase: serS (IAE16_01150).
  L-Threonine => L-Threonyl-tRNA(Thr). ATP + L-Threonine + tRNA(Thr) <=> AMP + Diphosphate + L-Threonyl-tRNA(Thr) (R03663, EC 6.1.1.3). Catalysed by threonyl-tRNA synthetase: thrS (IAE16_08180).
  L-Tryptophan => L-Tryptophanyl-tRNA(Trp). ATP + L-Tryptophan + tRNA(Trp) <=> AMP + Diphosphate + L-Tryptophanyl-tRNA(Trp) (R03664, EC 6.1.1.2). Catalysed by tryptophanyl-tRNA synthetase: trpS (IAE16_01100).
  L-Aspartate => L-Aspartyl-tRNA(Asp). tRNA(Asp) + L-Aspartate + ATP <=> L-Aspartyl-tRNA(Asp) + Diphosphate + AMP (R05577, EC 6.1.1.12). Catalysed by aspartyl-tRNA synthetase: aspS (IAE16_09025).
  L-Glutamate => L-Glutamyl-tRNA(Glu). tRNA(Glu) + L-Glutamate + ATP <=> L-Glutamyl-tRNA(Glu) + Diphosphate + AMP (R05578, EC 6.1.1.24). Catalysed by nondiscriminating glutamyl-tRNA synthetase: gltX.
  L-Serine => L-Seryl-tRNA(Sec). ATP + L-Serine + tRNA(Sec) <=> AMP + Diphosphate + L-Seryl-tRNA(Sec) (R08218, EC 6.1.1.11). Catalysed by seryl-tRNA synthetase: serS.
  L-Seryl-tRNA(Sec) => L-Selenocysteinyl-tRNA(Sec). L-Seryl-tRNA(Sec) + Selenophosphoric acid <=> L-Selenocysteinyl-tRNA(Sec) + Orthophosphate (R08219, EC 2.9.1.1). Catalysed by L-seryl-tRNA(Ser) seleniumtransferase: selA (IAE16_08025).

## Other genes on the map
  IAE16_01210: tRNA-Trp [K14235]

This pathway is Aminoacyl-tRNA biosynthesis - Pampinifervens diazotrophicum.
KEGG pathway pdiz00970
Class: Genetic Information Processing > Translation
